A KEGG organism pathway
Organism: Mirounga angustirostris (Northern elephant seal) (Eukaryotes > Animals > Mammals > Carnivora)
Derived from the reference map by orthology, which does not show that the pathway is active here.
Only part of this genome's gene assignments is listed here.

Reaction sequence 1
(1) (Gal)2 (GlcA)1 (Xyl)1 (Ser)1 => (Gal)2 (GlcA)1 (GlcNAc)1 (Xyl)1 (Ser)1. UDP-N-acetyl-D-glucosamine + G00157 <=> UDP + G00162 (R05930, EC 2.4.1.223). Catalysed by alpha-1,4-N-acetylglucosaminyltransferase EXTL2: EXTL2 (123859334).
(2) (Gal)2 (GlcA)1 (GlcNAc)1 (Xyl)1 (Ser)1 => (Gal)2 (GlcA)2 (GlcNAc)1 (Xyl)1 (Ser)1. UDP-D-glucuronate + G00162 <=> UDP + G00163 (R05935, EC 2.4.1.225). Catalysed by glucuronyl/N-acetylglucosaminyl transferase EXT1: EXT1 (123858780); glucuronyl/N-acetylglucosaminyl transferase EXT2: EXT2 (123857212).
(3) (Gal)2 (GlcA)2 (GlcNAc)1 (Xyl)1 (Ser)1 => (Gal)2 (GlcA)2 (GlcNAc)2 (Xyl)1 (Ser)1. UDP-N-acetyl-D-glucosamine + G00163 <=> UDP + G00164 (R05936, EC 2.4.1.224). Catalysed by alpha-1,4-N-acetylglucosaminyltransferase EXTL1: EXTL1 (123859928).

Reaction sequence 2 (genes listed for only part of it)
(1) [Protein]-L-serine => (Xyl)1 (Ser)1. UDP-D-xylose + [Protein]-L-serine <=> UDP + G00154 (R05925, EC 2.4.2.26). Catalysed by protein xylosyltransferase: XYLT2 (123841922), XYLT1 (123844494).
(2) (Xyl)1 (Ser)1 => (Gal)1 (Xyl)1 (Ser)1. UDP-D-galactose + G00154 <=> UDP + G00155 (R05926, EC 2.4.1.133). Catalysed by xylosylprotein 4-beta-galactosyltransferase: B4GALT7 (123855380).
(3) (Gal)1 (Xyl)1 (Ser)1 => (Gal)2 (Xyl)1 (Ser)1. Reaction R05927.
(4) (Gal)2 (Xyl)1 (Ser)1 => (Gal)2 (GlcA)1 (Xyl)1 (Ser)1. Reaction R05928.

Further reactions
G00164 + UDP-D-glucuronate <=> G00165 + UDP (R10138, EC 2.4.1.225). Catalysed by glucuronyl/N-acetylglucosaminyl transferase EXT1: EXT1; glucuronyl/N-acetylglucosaminyl transferase EXT2: EXT2.
G00165 + UDP-N-acetyl-D-glucosamine <=> G13062 + UDP (R10139, EC 2.4.1.224). Catalysed by glucuronyl/N-acetylglucosaminyl transferase EXT1: EXT1; glucuronyl/N-acetylglucosaminyl transferase EXT2: EXT2.

Other genes on the map
GLCE (123861050): heparosan-N-sulfate-glucuronate 5-epimerase [K01793; EC 5.1.3.17]
NDST2 (123846556): heparan sulfate N-deacetylase/N-sulfotransferase NDST2 [K02577; EC 3.5.1.-, 2.8.2.8]
123848295: heparan sulfate N-deacetylase/N-sulfotransferase NDST3 [K02578; EC 3.5.1.-, 2.8.2.8]
HS3ST2 (123844546): [heparan sulfate]-glucosamine 3-sulfotransferase 2 [K07808; EC 2.8.2.29]
123854786: [heparan sulfate]-glucosamine 3-sulfotransferase 3 [K07809; EC 2.8.2.30]
HS3ST3A1 (123854788): [heparan sulfate]-glucosamine 3-sulfotransferase 3 [K07809; EC 2.8.2.30]
HS6ST2 (123849780): heparan sulfate 6-O-sulfotransferase HS6ST2 [K08102; EC 2.8.2.-]
HS6ST3 (123839844): heparan sulfate 6-O-sulfotransferase HS6ST3 [K08103; EC 2.8.2.-]

The pathway described above: Glycosaminoglycan biosynthesis - heparan sulfate / heparin - Mirounga angustirostris (Northern elephant seal)
KEGG pathway mano00534
Class: Metabolism > Glycan biosynthesis and metabolism

Modules complete in this genome
Glycosaminoglycan biosynthesis, heparan sulfate backbone (M00059)
